Cell cycle organisation > mitosis and meiosis > chromatin condensation
Oryza brachyantha, MapMan bin assignment (PLAZA 5.0)

Identifier: 13.3.1
Parent bin: Cell cycle organisation > mitosis and meiosis
Child terms with annotated genes: Cell cycle organisation > mitosis and meiosis > chromatin condensation > condensin I/II complex (2); Cell cycle organisation > mitosis and meiosis > chromatin condensation > condensin I complex (3); Cell cycle organisation > mitosis and meiosis > chromatin condensation > condensin II complex (3)

Cell cycle organisation > mitosis and meiosis > chromatin condensation > condensin I/II complex (2):
LOC102711265, LOC102713963

Cell cycle organisation > mitosis and meiosis > chromatin condensation > condensin I complex (3):
- LOC102713508 (condensin complex subunit 2)
- LOC102721850 (condensin complex subunit 3)
- LOC102719783 (condensin complex subunit 1)

Cell cycle organisation > mitosis and meiosis > chromatin condensation > condensin II complex (3):
LOC102713105, LOC102715839, OB12G22150
